UDP-alpha-D-xylose biosynthesis in Leptospirillum ferriphilum YSK

Class: Nucleotide-sugar biosynthesis. Proteins placed by automatic annotation (unreviewed entries).

Other members. Genes: Y981_07130 (A0A059XZ91)
